Organism: Homo sapiens
Evidence: text mining, prediction, high-throughput screens or automatic expansion of pathway diagrams; not curated as such by hand

Text-mined or predicted regulation:
1. Transcription factors without a cited paper, each regulates transcription of [this gene product]: CEBPA, CTCF, EGR1, GATA2, PRDM14, SOX2, TAL1 [PAZAR, DoRothEA confidence D]; HES1, HIF1A, MEF2B, NME2, PAX8 [ReMap, DoRothEA confidence D]; MITF [ARACNe-GTEx, PAZAR, DoRothEA confidence D]

Target: PDZRN4
Identifier: Q6ZMN7
Protein name: PDZ domain-containing RING finger protein 4